One subsystem of 16bestgem Fistulifera solaris, a genome-scale metabolic model of Fistulifera solaris: 7 reactions and 67 genes.

- CDP + a reduced thioredoxin => dCDP + an oxidized thioredoxin + H2O in the cytosol. ribonucleoside-diphosphate reductase beta chain, encoded by (FisN_31Hh043 and FisN_31Lh043) or (FisN_2Lh247 and FisN_2Hh247) or (FisN_1Hh202 and FisN_1Lh202) or (FisN_26Hh058 and FisN_26Lh058) or (FisN_2Hh595 and FisN_2Lh595) or (FisN_2Lh595 and FisN_1Hh202 and FisN_1Lh202 and FisN_2Hh595) or (FisN_13Lh302 and FisN_13Hh302).
- ATP + dCDP => ADP + dCTP in the cytosol. nucleoside-diphosphate kinase, encoded by (FisN_38Lh022 and FisN_38Hh022) or (FisN_9Hh351 and FisN_9Lh351) or (FisN_1Hh336 and FisN_1Lh336) or (FisN_5Lh470 and FisN_5Hh470) or (FisN_1Hh202 and FisN_1Lh202) or (FisN_11Hh021 and FisN_11Lh021) or (FisN_22Hu103 and FisN_3Lu215) or (FisN_2Hh595 and FisN_2Lh595) or (FisN_6Hh065 and FisN_6Lh065) or (FisN_5Hu070) or (FisN_5Hh116 and FisN_5Lh116) or (FisN_11Hh021 and FisN_22Hu103 and FisN_3Lu215 and FisN_11Lh021) or (FisN_2Lh595 and FisN_1Hh202 and FisN_1Lh202 and FisN_2Hh595) or (FisN_1Hh100 and FisN_1Lh100).
- dCDP + H2O => dCMP + phosphate + H+ in the cytosol. soluble calcium-activated nucleotidase 1, encoded by (FisN_5Lh008 and FisN_5Hh008) or (FisN_17Lh019 and FisN_17Hh019) or (FisN_30Hh003 and FisN_30Lh003) or (FisN_3Lh115 and FisN_3Hh115) or (FisN_5Hh327).
- H+ + dCMP + H2O => ammonium + dUMP in the cytosol. dCMP deaminase, encoded by (FisN_24Lh008 and FisN_24Hh008) or (FisN_8Hh292 and FisN_8Lh292) or (FisN_37Lh032 and FisN_37Hh032).
- a 5,10-methylenetetrahydrofolate + dUMP => dTMP + a 7,8-dihydrofolate in the cytosol. dihydrofolate reductase / thymidylate synthase, encoded by (FisN_4Lh108 and FisN_4Hh108) or (FisN_1Lh622 and FisN_1Hh622) or (FisN_3Lh090 and FisN_3Hh090) or (FisN_12Hh144 and FisN_12Lh144) or (FisN_24Lh197 and FisN_9Lh065 and FisN_9Hh065 and FisN_24Hh198 and FisN_24Hh197 and FisN_24Lh198) or (FisN_35Hh009 and FisN_35Lh009) or (FisN_6Lh356 and FisN_6Hh356) or (FisN_4Hu045).
- ATP + dTMP => ADP + dTDP in the cytosol. dTMP kinase, encoded by FisN_10Hh023 and FisN_10Lh023.
- ATP + dTDP => ADP + dTTP in the cytosol. nucleoside-diphosphate kinase, encoded by (FisN_2Lh595 and FisN_1Hh202 and FisN_1Lh202 and FisN_2Hh595) or (FisN_11Hh021 and FisN_22Hu103 and FisN_3Lu215 and FisN_11Lh021) or (FisN_38Lh022 and FisN_38Hh022) or (FisN_5Lh470 and FisN_5Hh470) or (FisN_11Hh021 and FisN_11Lh021) or (FisN_22Hu103 and FisN_3Lu215) or (FisN_1Hh202 and FisN_1Lh202) or (FisN_1Hh336 and FisN_1Lh336) or (FisN_9Hh351 and FisN_9Lh351) or (FisN_2Hh595 and FisN_2Lh595) or (FisN_6Hh065 and FisN_6Lh065) or (FisN_5Hu070) or (FisN_5Hh116 and FisN_5Lh116) or (FisN_1Hh100 and FisN_1Lh100).

Subsystem: pyrimidine deoxyribonucleotides biosynthesis from CTP